Ligand: CDH3
Organism: Gallus gallus

Receptors in cell-cell communication lists:
- CDH3: listed by ConnectomeDB2025; inferred from the human pair; PMID 28045038